AGORA2 Ureaplasma parvum serovar 14 str ATCC 33697: Transport, extracellular
Organism: Ureaplasma parvum serovar 14 str ATCC 33697
86 reactions and 16 genes.

1. 2-Demethylmenaquinone 8 uptake via ABC transporter (2DMMQ8abc)
   2-Demethylmenaquinone 8 [extracellular space] + ATP [cytosol] + Water [cytosol] => 2-Demethylmenaquinone 8 [cytosol] + ADP [cytosol] + proton [cytosol] + hydrogenphosphate [cytosol]

2. acetate transporter (ACtr)
   Acetate [extracellular space] <=> Acetate [cytosol]

3. adenine transport in via proton symport, reversible (ADEt2r)
   Adenine [extracellular space] + proton [extracellular space] <=> Adenine [cytosol] + proton [cytosol]

4. L-alanyl-L-aspartate transport via ABC system (ALAASPabc)
   L-alanyl-L-aspartate [extracellular space] + ATP [cytosol] + Water [cytosol] => ADP [cytosol] + L-alanyl-L-aspartate [cytosol] + proton [cytosol] + hydrogenphosphate [cytosol]
   Genes: UPA14_RS01050
   MetaNetX MNXR66728

5. L-alanyl-L-glutamine transport via ABC system (ALAGLNabc)
   L-alanyl-L-glutamine [extracellular space] + ATP [cytosol] + Water [cytosol] => ADP [cytosol] + L-alanyl-L-glutamine [cytosol] + proton [cytosol] + hydrogenphosphate [cytosol]
   Genes: UPA14_RS01050
   MetaNetX MNXR66733

6. L-alanyl-L-glutamate transport via ABC system (ALAGLUabc)
   L-alanyl-L-glutamate [extracellular space] + ATP [cytosol] + Water [cytosol] => ADP [cytosol] + L-alanyl-L-glutamate [cytosol] + proton [cytosol] + hydrogenphosphate [cytosol]
   Genes: UPA14_RS01050
   MetaNetX MNXR27782

7. L-alanylglycine transport via ABC system (ALAGLYabc)
   L-alanylglycine [extracellular space] + ATP [cytosol] + Water [cytosol] => ADP [cytosol] + L-alanylglycine [cytosol] + proton [cytosol] + hydrogenphosphate [cytosol]
   Genes: UPA14_RS01050
   MetaNetX MNXR66734

8. L-alanyl-L-histidine transport via ABC system (ALAHISabc)
   L-alanyl-L-histidine [extracellular space] + ATP [cytosol] + Water [cytosol] => ADP [cytosol] + L-alanyl-L-histidine [cytosol] + proton [cytosol] + hydrogenphosphate [cytosol]
   Genes: UPA14_RS01050
   MetaNetX MNXR66735

9. L-alanyl-L-leucine transport via ABC system (ALALEUabc)
   L-alanyl-L-leucine [extracellular space] + ATP [cytosol] + Water [cytosol] => ADP [cytosol] + L-alanyl-L-leucine [cytosol] + proton [cytosol] + hydrogenphosphate [cytosol]
   Genes: UPA14_RS01050
   MetaNetX MNXR66736

10. L-alanyl-L-threonine transport via ABC system (ALATHRabc)
   L-alanyl-L-threonine [extracellular space] + ATP [cytosol] + Water [cytosol] => ADP [cytosol] + L-alanyl-L-threonine [cytosol] + proton [cytosol] + hydrogenphosphate [cytosol]
   Genes: UPA14_RS01050
   MetaNetX MNXR79909

11. L-Alanine Reversible Transport via Proton Symport (ALAt2r)
   L-alanine [extracellular space] + proton [extracellular space] <=> L-alanine [cytosol] + proton [cytosol]
   MetaNetX MNXR95704

12. L arginine transport in via proton symport (ARGt2)
   L-arginine [extracellular space] + proton [extracellular space] => L-arginine [cytosol] + proton [cytosol]
   MetaNetX MNXR786

13. L-aspartate reversible transport via proton symport (ASPt2r)
   L-aspartate [extracellular space] + proton [extracellular space] <=> L-aspartate [cytosol] + proton [cytosol]
   MetaNetX MNXR873

14. Calcium transport via proton antiport, irreversible (CAt4i)
   calcium(2+) [extracellular space] + proton [cytosol] => calcium(2+) [cytosol] + proton [extracellular space]
   MetaNetX MNXR1036

15. cadmium transport out via ABC system (CD2abc1), EC 3.6.3.3, 3.6.3.46
   ATP [cytosol] + Cadmium [cytosol] + Water [cytosol] => ADP [cytosol] + Cadmium [extracellular space] + proton [cytosol] + hydrogenphosphate [cytosol]
   Genes: UPA14_RS02195
   MetaNetX MNXR19981

16. L-cysteinylglycine transport via ABC system (CGLYabc)
   ATP [cytosol] + L-cysteinylglycine [extracellular space] + Water [cytosol] => ADP [cytosol] + L-cysteinylglycine [cytosol] + proton [cytosol] + hydrogenphosphate [cytosol]
   Genes: UPA14_RS01050
   MetaNetX MNXR1130

17. CO2 Transporter via Diffusion (CO2t)
   Carbon dioxide [extracellular space] <=> Carbon dioxide [cytosol]
   MetaNetX MNXR96810

18. cobalt transport in/out via permease (no H+) (COBALTt5)
   Co2+ [cytosol] <=> Co2+ [extracellular space]
   MetaNetX MNXR82021

19. deoxyadenosine transport in via proton symport reversible (DADNt2r)
   2-deoxyadenosine [extracellular space] + proton [extracellular space] <=> 2-deoxyadenosine [cytosol] + proton [cytosol]
   MetaNetX MNXR1406

20. deoxycytidine transport in via proton symport reversible (DCYTt2r)
   Deoxycytidine [extracellular space] + proton [extracellular space] <=> Deoxycytidine [cytosol] + proton [cytosol]
   MetaNetX MNXR1480

21. Gemcitabine (2,2-difluorodeoxycytidine) Purine nucleoside ABC transporter (DFDCYTDabc)
   ATP [cytosol] + Gemcitabine [extracellular space] + Water [cytosol] => ADP [cytosol] + Gemcitabine [cytosol] + proton [cytosol] + hydrogenphosphate [cytosol]

22. 2,2-Difluorodeoxyuridine export (DFDURIte)
   2,2-Difluorodeoxyuridine [cytosol] => 2,2-Difluorodeoxyuridine [extracellular space]

23. dTTP irreversible uniport (DTTPti)
   dTTP [cytosol] => dTTP [extracellular space]
   MetaNetX MNXR1649

24. iron (II) transport via ABC system (FE2abc)
   ATP [cytosol] + Fe2+ [extracellular space] + Water [cytosol] => ADP [cytosol] + Fe2+ [cytosol] + proton [cytosol] + hydrogenphosphate [cytosol]
   MetaNetX MNXR2211

25. iron (III) transport via ABC system (FE3abc), EC 3.6.3.30
   ATP [cytosol] + Fe3+ [extracellular space] + Water [cytosol] => ADP [cytosol] + Fe3+ [cytosol] + proton [cytosol] + hydrogenphosphate [cytosol]
   MetaNetX MNXR2227

26. Ferrichrome transport via ABC module (FECRMabc)
   ATP [cytosol] + Ferrichrome [extracellular space] + Water [cytosol] => ADP [cytosol] + Ferrichrome [cytosol] + proton [cytosol] + hydrogenphosphate [cytosol]
   Genes: unknown gene and (UPA14_RS03025 or UPA14_RS00835 or UPA14_RS01615 or UPA14_RS01385 or UPA14_RS03010) and unknown genes
   MetaNetX MNXR2233

27. iron (III) dicitrate transport via ABC system (FEDCabc)
   ATP [cytosol] + 2 Citrate [extracellular space] + Fe3+ [extracellular space] + Water [cytosol] => ADP [cytosol] + 2 Citrate [cytosol] + Fe3+ [cytosol] + proton [cytosol] + hydrogenphosphate [cytosol]
   Genes: UPA14_RS01610
   MetaNetX MNXR2236

28. L-glutamate transport via proton symport, reversible (GLUt2r)
   L-glutamate [extracellular space] + proton [extracellular space] <=> L-glutamate [cytosol] + proton [cytosol]
   MetaNetX MNXR31615

29. Glycyl-L-asparagine transport via ABC system (GLYASNabc)
   ATP [cytosol] + Glycyl-L-asparagine [extracellular space] + Water [cytosol] => ADP [cytosol] + Glycyl-L-asparagine [cytosol] + proton [cytosol] + hydrogenphosphate [cytosol]
   Genes: UPA14_RS01050
   MetaNetX MNXR66738

30. Glycyl-L-aspartate transport via ABC system (GLYASPabc)
   ATP [cytosol] + Glycyl-L-aspartate [extracellular space] + Water [cytosol] => ADP [cytosol] + Glycyl-L-aspartate [cytosol] + proton [cytosol] + hydrogenphosphate [cytosol]
   Genes: UPA14_RS01050
   MetaNetX MNXR66732

31. glycerol-3-phosphate transport in via proton symport (GLYC3Pt)
   Glycerol 3-phosphate [extracellular space] + proton [extracellular space] <=> Glycerol 3-phosphate [cytosol] + proton [cytosol]
   MetaNetX MNXR27795

32. Gly-Cys ABC transporter (GLYCYSabc)
   ATP [cytosol] + Gly-Cys [extracellular space] + Water [cytosol] => ADP [cytosol] + Gly-Cys [cytosol] + proton [cytosol] + hydrogenphosphate [cytosol]
   Genes: UPA14_RS01050
   MetaNetX MNXR29608

33. Glycerol Transport via Channel (GLYCt)
   Glycerol [cytosol] <=> Glycerol [extracellular space]
   MetaNetX MNXR100343

34. Glycyl-L-glutamine transport via ABC system (GLYGLNabc)
   ATP [cytosol] + Glycyl-L-glutamine [extracellular space] + Water [cytosol] => ADP [cytosol] + Glycyl-L-glutamine [cytosol] + proton [cytosol] + hydrogenphosphate [cytosol]
   Genes: UPA14_RS01050
   MetaNetX MNXR66739

35. Glycyl-L-glutamate transport via ABC system (GLYGLUabc)
   ATP [cytosol] + Glycyl-L-glutamate [extracellular space] + Water [cytosol] => ADP [cytosol] + Glycyl-L-glutamate [cytosol] + proton [cytosol] + hydrogenphosphate [cytosol]
   Genes: UPA14_RS01050
   MetaNetX MNXR66729

36. Transport of Glycylleucine by the Apical Pept1 Amino Acid Transporters (GLYLEUPEPT1tc)
   Glycylleucine [extracellular space] + proton [extracellular space] => Glycylleucine [cytosol] + proton [cytosol]
   Genes: UPA14_RS01050
   MetaNetX MNXR100350

37. Glycyl-L-methionine transport via ABC system (GLYMETabc)
   ATP [cytosol] + Glycyl-L-methionine [extracellular space] + Water [cytosol] => ADP [cytosol] + Glycyl-L-methionine [cytosol] + proton [cytosol] + hydrogenphosphate [cytosol]
   Genes: UPA14_RS01050
   MetaNetX MNXR66730

38. Glycyl-L-phenylalanine transport via ABC system (GLYPHEabc)
   ATP [cytosol] + Glycylphenylalanine [extracellular space] + Water [cytosol] => ADP [cytosol] + Glycylphenylalanine [cytosol] + proton [cytosol] + hydrogenphosphate [cytosol]
   Genes: UPA14_RS01050
   MetaNetX MNXR29610

39. Glycyl-L-proline transport via ABC system (GLYPROabc)
   ATP [cytosol] + Glycylproline [extracellular space] + Water [cytosol] => ADP [cytosol] + Glycylproline [cytosol] + proton [cytosol] + hydrogenphosphate [cytosol]
   Genes: UPA14_RS01050
   MetaNetX MNXR27780

40. Glycyl-L-tyrosine transport via ABC system (GLYTYRabc)
   ATP [cytosol] + Glycyl-L-tyrosine [extracellular space] + Water [cytosol] => ADP [cytosol] + Glycyl-L-tyrosine [cytosol] + proton [cytosol] + hydrogenphosphate [cytosol]
   Genes: UPA14_RS01050
   MetaNetX MNXR29611

41. guanosine transport in via proton symport (GSNt2)
   Guanosine [extracellular space] + proton [extracellular space] => Guanosine [cytosol] + proton [cytosol]
   MetaNetX MNXR100434

42. glutathione transport (GTHRDt2)
   Reduced glutathione [extracellular space] => Reduced glutathione [cytosol]
   MetaNetX MNXR100449

43. H2O Transport via Diffusion (H2Ot)
   Water [extracellular space] <=> Water [cytosol]
   MetaNetX MNXR98641

44. Heme transport via ABC system (HEMEti), EC 3.6.3.41
   ATP [cytosol] + Water [cytosol] + Protoheme [extracellular space] => ADP [cytosol] + proton [cytosol] + Protoheme [cytosol] + hydrogenphosphate [cytosol]
   MetaNetX MNXR76153

45. Mercury (Hg+2) ABC transporter (HG2abc)
   ATP [cytosol] + Water [cytosol] + Hg2+ [cytosol] => ADP [cytosol] + proton [cytosol] + Hg2+ [extracellular space] + hydrogenphosphate [cytosol]
   Genes: UPA14_RS02195
   MetaNetX MNXR2956

46. L-histidine reversible transport via proton symport (HISt2r)
   proton [extracellular space] + L-histidine [extracellular space] <=> proton [cytosol] + L-histidine [cytosol]
   MetaNetX MNXR2972

47. L-isoleucine reversible transport via proton symport (ILEt2r)
   proton [extracellular space] + L-isoleucine [extracellular space] <=> proton [cytosol] + L-isoleucine [cytosol]
   MetaNetX MNXR3095

48. L-leucine reversible transport via proton symport (LEUt2r)
   proton [extracellular space] + L-leucine [extracellular space] <=> proton [cytosol] + L-leucine [cytosol]
   MetaNetX MNXR3223

49. L-lysine reversible transport via proton symport (LYSt2r)
   proton [extracellular space] + L-lysine [extracellular space] <=> proton [cytosol] + L-lysine [cytosol]
   MetaNetX MNXR3355

50. L-methionyl-L-alanine transport via ABC system (METALAabc)
   ATP [cytosol] + Water [cytosol] + L-methionyl-L-alanine [extracellular space] => ADP [cytosol] + proton [cytosol] + L-methionyl-L-alanine [cytosol] + hydrogenphosphate [cytosol]
   Genes: UPA14_RS01050
   MetaNetX MNXR79907

51. L-methionine reversible transport via proton symport (METt2r)
   proton [extracellular space] + L-methionine [extracellular space] <=> proton [cytosol] + L-methionine [cytosol]

52. Menaquinone Secretion/ Uptake (Menaquinone 8) (MK8t)
   Menaquinone 8 [cytosol] <=> Menaquinone 8 [extracellular space]

53. manganese transport in via proton symport (MNt2)
   proton [extracellular space] + Mn2+ [extracellular space] => proton [cytosol] + Mn2+ [cytosol]
   MetaNetX MNXR69476

54. Uptake of Nicotinic Acid (NACUP)
   Nicotinate [extracellular space] => Nicotinate [cytosol]
   MetaNetX MNXR3743

55. nark (NARK)
   Nitrite [cytosol] => Nitrite [extracellular space]
   MetaNetX MNXR3781

56. Transport of Ammonium ion (NH4tb), EC 3.2.1.18
   Ammonium [extracellular space] <=> Ammonium [cytosol]
   MetaNetX MNXR82602

57. O2 transport in via diffusion (O2t5i)
   O2 [extracellular space] => O2 [cytosol]

58. Octadecanoate transport via proton symport (OCDCAt2)
   proton [extracellular space] + octadecanoate (n-C18:0) [extracellular space] => proton [cytosol] + octadecanoate (n-C18:0) [cytosol]
   MetaNetX MNXR3943

59. Lead (Pb+2) ABC transporter (PBt)
   ATP [cytosol] + Water [cytosol] + Lead [cytosol] => ADP [cytosol] + proton [cytosol] + Lead [extracellular space] + hydrogenphosphate [cytosol]
   Genes: UPA14_RS02195
   MetaNetX MNXR94339

60. L-phenylalanine reversible transport via proton symport (PHEt2r)
   proton [extracellular space] + L-phenylalanine [extracellular space] <=> proton [cytosol] + L-phenylalanine [cytosol]
   MetaNetX MNXR29122

61. phosphate transport via ABC system (PIabc), EC 3.6.3.27
   ATP [cytosol] + Water [cytosol] + hydrogenphosphate [extracellular space] => ADP [cytosol] + proton [cytosol] + 2 hydrogenphosphate [cytosol]
   Genes: UPA14_RS02180 and UPA14_RS02175 and UPA14_RS02175 and unknown gene
   MetaNetX MNXR4293

62. Pantothenate transport via ECF transporter (PNTOabc)
   ATP [cytosol] + Water [cytosol] + (R)-Pantothenate [extracellular space] => ADP [cytosol] + proton [cytosol] + hydrogenphosphate [cytosol] + (R)-Pantothenate [cytosol]

63. L-Proline Reversible Transport via Proton Symport (PROt2r)
   proton [extracellular space] + L-proline [extracellular space] <=> proton [cytosol] + L-proline [cytosol]
   MetaNetX MNXR103211

64. Putrescine-ABC transport (PTRCabc), EC 3.6.3.31
   ATP [cytosol] + Water [cytosol] + Putrescine [extracellular space] => ADP [cytosol] + proton [cytosol] + hydrogenphosphate [cytosol] + Putrescine [cytosol]
   Genes: UPA14_RS01830 and unknown genes and UPA14_RS01835 and UPA14_RS01825 and unknown gene
   MetaNetX MNXR29076

65. Ubiquinone-8 uptake via ABC transporter (Q8abc)
   ATP [cytosol] + Water [cytosol] + Ubiquinone-8 [extracellular space] => ADP [cytosol] + proton [cytosol] + hydrogenphosphate [cytosol] + Ubiquinone-8 [cytosol]

66. riboflavin transport in via proton symport reversible (RIBFLVt2r)
   proton [extracellular space] + Riboflavin [extracellular space] <=> proton [cytosol] + Riboflavin [cytosol]
   MetaNetX MNXR4624

67. Siroheme transport via ABC system (SHEMEabc)
   ATP [cytosol] + Water [cytosol] + Siroheme [extracellular space] => ADP [cytosol] + proton [cytosol] + hydrogenphosphate [cytosol] + Siroheme [cytosol]

68. sulfate transport in via proton symport (SO4t2)
   proton [extracellular space] + sulfate [extracellular space] <=> proton [cytosol] + sulfate [cytosol]
   MetaNetX MNXR4870

69. spermidine transport via ABC system (SPMDabc), EC 3.6.3.31
   ATP [cytosol] + Water [cytosol] + Spermidine [extracellular space] => ADP [cytosol] + proton [cytosol] + hydrogenphosphate [cytosol] + Spermidine [cytosol]
   Genes: unknown genes and UPA14_RS01830 and UPA14_RS01825 and UPA14_RS01835
   MetaNetX MNXR29075

70. Thymidine Transport in via Proton Symport Reversible (THMDt2r)
   proton [extracellular space] + Thymidine [extracellular space] <=> proton [cytosol] + Thymidine [cytosol]
   MetaNetX MNXR5042

71. Thiamine Transport in via Proton Antiport (THMt3)
   proton [cytosol] + Thiamin [extracellular space] <=> proton [extracellular space] + Thiamin [cytosol]
   MetaNetX MNXR104829

72. L-threonine reversible transport via proton symport (THRt2r)
   proton [extracellular space] + L-threonine [extracellular space] <=> proton [cytosol] + L-threonine [cytosol]
   MetaNetX MNXR5067

73. L-tryptophan reversible transport via proton symport (TRPt2r)
   proton [extracellular space] + L-tryptophan [extracellular space] <=> proton [cytosol] + L-tryptophan [cytosol]
   MetaNetX MNXR5145

74. L-tyrosine reversible transport via proton symport (TYRt2r)
   proton [extracellular space] + L-tyrosine [extracellular space] <=> proton [cytosol] + L-tyrosine [cytosol]
   MetaNetX MNXR5180

75. Urea Transport via Facilitate Diffusion (UREAt)
   Urea [extracellular space] <=> Urea [cytosol]
   MetaNetX MNXR105156

76. L-valine reversible transport via proton symport (VALt2r)
   proton [extracellular space] + L-valine [extracellular space] <=> proton [cytosol] + L-valine [cytosol]
   MetaNetX MNXR5323

77. zinc transport via ABC system (ZNabc), EC 3.6.3.5
   ATP [cytosol] + Water [cytosol] + Zinc [extracellular space] => ADP [cytosol] + proton [cytosol] + hydrogenphosphate [cytosol] + Zinc [cytosol]
   MetaNetX MNXR5385

78. Major Facilitator(MFS) TCDB:2.A.1.14.6 (r2137)
   Chloride [extracellular space] <=> Chloride [cytosol]
   MetaNetX MNXR1218

79. Copper transport via ABC system (Cuabc), EC 3.6.3.4
   ATP [cytosol] + Cu2+ [extracellular space] + Water [cytosol] => ADP [cytosol] + Cu2+ [cytosol] + proton [cytosol] + hydrogenphosphate [cytosol]
   Genes: UPA14_RS02195
   MetaNetX MNXR19990

80. Copper export via ATPase (Cut1), EC 3.6.3, 3.6.3.4
   ATP [cytosol] + Cu2+ [cytosol] + Water [cytosol] => ADP [cytosol] + Cu2+ [extracellular space] + proton [cytosol] + hydrogenphosphate [cytosol]
   Genes: UPA14_RS02195
   MetaNetX MNXR19990

81. Folate Transport by ABCa11 (FOLABCCte)
   ATP [cytosol] + Folate [cytosol] + Water [cytosol] => ADP [cytosol] + Folate [extracellular space] + proton [cytosol] + hydrogenphosphate [cytosol]
   Genes: 515609.4.178_25.peg or 515609.4.547_25.peg

82. Folate Transport via Proton Symport (FOLt)
   Folate [extracellular space] + proton [extracellular space] <=> Folate [cytosol] + proton [cytosol]
   MetaNetX MNXR99612

83. potassium transport via uniport reversible (facilitated diffusion) (Kt1r)
   potassium [extracellular space] <=> potassium [cytosol]
   MetaNetX MNXR3189

84. potassium proton antiporter irreversible (Kt3)
   proton [extracellular space] + potassium [cytosol] => proton [cytosol] + potassium [extracellular space]

85. magnesium transport via ABC system (MG2abc), EC 3.6.3.2
   ATP [cytosol] + Water [cytosol] + magnesium [extracellular space] => ADP [cytosol] + proton [cytosol] + magnesium [cytosol] + hydrogenphosphate [cytosol]
   MetaNetX MNXR3513

86. magnesium transport in/out via permease (no H+) (MGt5)
   magnesium [cytosol] <=> magnesium [extracellular space]
   Genes: WP_006688603.1
   MetaNetX MNXR3516